# Hippo signaling pathway - multiple species - Saccharomyces eubayanus
KEGG pathway seub04392
Organism: Saccharomyces eubayanus (Eukaryotes > Fungi > Ascomycetes > Saccharomycetes)
The steps and any description are KEGG's general ones. This genome's genes are matched to them by orthology.
Class: Environmental Information Processing > Signal transduction

Interactions and regulation (reference wiring, genes placed by orthology)
  DI49_0071 [CDC15] activates DI49_2051 [DBF2] and DI49_2679 [MOB1] by phosphorylation.
  DI49_0071 [CDC15] binds DI49_5186 [NUD1].
  DI49_4842 [PAK1] indirectly activates DI49_1116 [TEAD].

Genes
  DI49_2679: MOB1-like protein [K06685]
  DI49_1116: TEC1-like protein [K09448]
  DI49_2539: YCK1-like protein [K02218; EC 2.7.11.1]
  DI49_4583: hypothetical protein [K02218; EC 2.7.11.1]
  DI49_0071: CDC15-like protein [K06683; EC 2.7.11.1]
  DI49_5186: NUD1-like protein [K20237]
  DI49_2051: DBF2-like protein [K06684; EC 2.7.11.-]
  DI49_4842: STE20-like protein [K04409; EC 2.7.11.1]
